Siroheme biosynthesis in Puniceibacterium sediminis

Class: Porphyrin-containing compound metabolism. Proteins placed by automatic annotation (unreviewed entries).

Sub-pathway: sirohydrochlorin from precorrin-2
Step 1 of 1: precorrin-2 dehydrogenase (EC 1.3.1.76). Genes: SAMN06265370_101493 (A0A238V191), SAMN06265370_10786 (A0A238WSW9)
  precorrin-2 + NAD(+) = sirohydrochlorin + NADH + 2 H(+) [RHEA:15613]

Not placed at a step:
Other members. Genes: SAMN06265370_10534 (A0A238WBG2)
